# Alanine, aspartate and glutamate metabolism - Candidatus Ponderosibacter sp. Uisw_141_02
KEGG pathway pond00250
Organism: Candidatus Ponderosibacter sp. Uisw_141_02 (Prokaryotes > Bacteria > Alphaproteobacteria > Ponderosibacter)
The steps and any description are KEGG's general ones. This genome's genes are matched to them by orthology.
Only part of this genome's gene assignments is listed here.
Class: Metabolism > Amino acid metabolism

Reactions:
L-Glutamate <=> Ammonia + 2-Oxoglutarate. L-Glutamate + NADP+ + H2O <=> 2-Oxoglutarate + Ammonia + NADPH + H+ (R00248, EC 1.4.1.13). Catalysed by glutamate synthase (NADPH) large chain: gltB (ABXT40_09130).
L-Glutamine + 2-Oxoglutarate => L-Glutamate. 2 L-Glutamate + NADP+ <=> L-Glutamine + 2-Oxoglutarate + NADPH + H+ (R00114, EC 1.4.1.13). Catalysed by glutamate synthase (NADPH) large chain: gltB.
L-Glutamine => Ammonia + L-Glutamate. L-Glutamine + H2O <=> L-Glutamate + Ammonia (R00256, EC 3.5.1.2, 6.3.5.5). Catalysed by carbamoyl-phosphate synthase large subunit: carB (ABXT40_02640); carbamoyl-phosphate synthase small subunit: carA (ABXT40_02645); phosphoribosylformylglycinamidine synthase subunit PurQ / glutaminase: purQ (ABXT40_06900).
L-Glutamine => Carbamoyl phosphate. 2 ATP + L-Glutamine + HCO3- + H2O <=> 2 ADP + Orthophosphate + L-Glutamate + Carbamoyl phosphate (R00575, EC 6.3.5.5). Catalysed by carbamoyl-phosphate synthase large subunit: carB; carbamoyl-phosphate synthase small subunit: carA.
L-Glutamine => D-Glucosamine 6-phosphate. L-Glutamine + D-Fructose 6-phosphate <=> L-Glutamate + D-Glucosamine 6-phosphate (R00768, EC 2.6.1.16). Catalysed by glutamine---fructose-6-phosphate transaminase (isomerizing): glmS (ABXT40_07060).
L-Glutamine => 5-Phosphoribosylamine. 5-Phosphoribosylamine + Diphosphate + L-Glutamate <=> L-Glutamine + 5-Phospho-alpha-D-ribose 1-diphosphate + H2O (R01072, EC 2.4.2.14). Catalysed by amidophosphoribosyltransferase: purF (ABXT40_06760).
Pyruvate => L-Alanine. L-Alanine + NAD+ + H2O <=> Pyruvate + Ammonia + NADH + H+ (R00396, EC 1.4.1.1). Catalysed by alanine dehydrogenase: ald (ABXT40_04155).
L-Aspartate <=> L-Asparagine. ATP + L-Aspartate + L-Glutamine + H2O <=> AMP + Diphosphate + L-Asparagine + L-Glutamate (R00578, EC 6.3.5.4). Catalysed by asparagine synthase (glutamine-hydrolysing): asnB (ABXT40_07625), asnB (ABXT40_07640).
N6-(1,2-Dicarboxyethyl)-AMP => Fumarate. N6-(1,2-Dicarboxyethyl)-AMP <=> Fumarate + AMP (R01083, EC 4.3.2.2). Catalysed by adenylosuccinate lyase: purB (ABXT40_06885).
N-(L-Arginino)succinate => Fumarate. N-(L-Arginino)succinate <=> Fumarate + L-Arginine (R01086, EC 4.3.2.1). Catalysed by argininosuccinate lyase: argH (ABXT40_10815).
